A KEGG organism pathway
Organism: Chryseobacterium shandongense (Prokaryotes > Bacteria > Bacteroidota > Chryseobacterium)
Derived from the reference map by orthology, which does not show that the pathway is active here.

Reactions
* 3-Oxoadipyl-CoA => Succinyl-CoA + Acetyl-CoA. Succinyl-CoA + Acetyl-CoA <=> CoA + 3-Oxoadipyl-CoA (R00829, EC 2.3.1.16, 2.3.1.174). Catalysed by acetyl-CoA acyltransferase: EG350_10525; 3-oxoadipyl-CoA thiolase: pcaF (EG350_17505).
* 2-Carboxy-2,5-dihydro-5-oxofuran-2-acetate <=> 2-Oxo-2,3-dihydrofuran-5-acetate. 2-Carboxy-2,5-dihydro-5-oxofuran-2-acetate <=> 2-Oxo-2,3-dihydrofuran-5-acetate + CO2 (R03470, EC 4.1.1.44). Catalysed by 4-carboxymuconolactone decarboxylase: EG350_07105.
* 3-Hydroxypimeloyl-CoA => 3-Oxopimeloyl-CoA. 3-Hydroxypimeloyl-CoA + NAD+ <=> 3-Oxopimeloyl-CoA + NADH + H+ (R05305, EC 1.1.1.35). Catalysed by 3-hydroxyacyl-CoA dehydrogenase: EG350_10520.
* 3-Oxopimeloyl-CoA => Glutaryl-CoA. 3-Oxopimeloyl-CoA + CoA <=> Glutaryl-CoA + Acetyl-CoA (R05586, EC 2.3.1.16). Catalysed by acetyl-CoA acyltransferase: EG350_10525.
* Glutaryl-CoA => Crotonoyl-CoA. Glutaryl-CoA + Electron-transferring flavoprotein <=> Crotonoyl-CoA + Reduced electron-transferring flavoprotein + CO2 (R02488, EC 1.3.8.6). Catalysed by glutaryl-CoA dehydrogenase: EG350_01100, EG350_11040.
* (S)-3-Hydroxybutanoyl-CoA => Acetoacetyl-CoA. (S)-3-Hydroxybutanoyl-CoA + NADP+ <=> Acetoacetyl-CoA + NADPH + H+ (R01976, EC 1.1.1.157). Catalysed by 3-hydroxybutyryl-CoA dehydrogenase: EG350_08410, EG350_17525.
* Acetoacetyl-CoA => Acetyl-CoA. 2 Acetyl-CoA <=> CoA + Acetoacetyl-CoA (R00238, EC 2.3.1.16, 2.3.1.9). Catalysed by acetyl-CoA C-acetyltransferase: EG350_09565, EG350_18985; acetyl-CoA acyltransferase: EG350_10525.

The pathway described above: Benzoate degradation - Chryseobacterium shandongense
KEGG pathway csha00362
Class: Metabolism > Xenobiotics biodegradation and metabolism
